Organism: Pseudomonas wadenswilerensis. Proteins placed by automatic annotation (unreviewed entries).

Sub-pathway: UMP from uracil
Step 1 of 1: uracil phosphoribosyltransferase (EC 2.4.2.9). Genes: upp (CCOS864_04755, A0A380T622)
  UMP + diphosphate = 5-phospho-alpha-D-ribose 1-diphosphate + uracil [RHEA:13017]

Pathway: UMP biosynthesis via salvage pathway (pyrimidine metabolism) in Pseudomonas wadenswilerensis.
